Pathway: Chloroalkane and chloroalkene degradation - Mycobacterium heckeshornense
KEGG pathway mhek00625
Organism: Mycobacterium heckeshornense (Prokaryotes > Bacteria > Actinomycetota > Mycobacterium)
The steps and any description are KEGG's general ones. This genome's genes are matched to them by orthology.
Class: Metabolism > Xenobiotics biodegradation and metabolism

## Reactions
* 1,2-Dichloroethane => 2-Chloroethanol. 1,2-Dichloroethane + H2O <=> 2-Chloroethanol + Hydrochloric acid (R05284, EC 3.8.1.5). Catalysed by haloalkane dehalogenase: JMUB5695_00280, dhmA2 (JMUB5695_02523).
* Chloroacetaldehyde => Chloroacetic acid. Chloroacetaldehyde + NAD+ + H2O <=> Chloroacetic acid + NADH + H+ (R05286, EC 1.2.1.3). Catalysed by aldehyde dehydrogenase (NAD+): JMUB5695_04486, JMUB5695_04590, JMUB5695_04640, aldA_1 (JMUB5695_00604), JMUB5695_00739, JMUB5695_00763, JMUB5695_00811, JMUB5695_00877, JMUB5695_01026, aldA_2 (JMUB5695_01447), JMUB5695_01829, JMUB5695_03530.
* trans-1,3-Dichloropropene => trans-3-Chloro-2-propene-1-ol. trans-1,3-Dichloropropene + H2O <=> trans-3-Chloro-2-propene-1-ol + Hydrochloric acid (R05367, EC 3.8.1.5). Catalysed by haloalkane dehalogenase: JMUB5695_00280, dhmA2.
* trans-3-Chloro-2-propene-1-ol => trans-3-Chloroallyl aldehyde. trans-3-Chloro-2-propene-1-ol + NAD+ <=> trans-3-Chloroallyl aldehyde + NADH + H+ (R05233, EC 1.1.1.1). Catalysed by alcohol dehydrogenase: JMUB5695_02406, adh (JMUB5695_02766); S-(hydroxymethyl)glutathione dehydrogenase / alcohol dehydrogenase: adhB (JMUB5695_00596), JMUB5695_02108; alcohol dehydrogenase, propanol-preferring: adhA (JMUB5695_02450).
* trans-3-Chloroallyl aldehyde => trans-3-Chloroacrylic acid. trans-3-Chloroallyl aldehyde + H2O <=> trans-3-Chloroacrylic acid + 2 H+ (R05237, EC 1.2.1.3). Catalysed by aldehyde dehydrogenase (NAD+): JMUB5695_04486, JMUB5695_04590, JMUB5695_04640, aldA_1, JMUB5695_00739, JMUB5695_00763, JMUB5695_00811, JMUB5695_00877, JMUB5695_01026, aldA_2, JMUB5695_01829, JMUB5695_03530.
* cis-1,3-Dichloropropene => cis-3-Chloro-2-propene-1-ol. cis-1,3-Dichloropropene + H2O <=> cis-3-Chloro-2-propene-1-ol + Hydrochloric acid (R05368, EC 3.8.1.5). Catalysed by haloalkane dehalogenase: JMUB5695_00280, dhmA2.
* cis-3-Chloro-2-propene-1-ol => cis-3-Chloroallyl aldehyde. cis-3-Chloro-2-propene-1-ol + NAD+ <=> cis-3-Chloroallyl aldehyde + NADH + H+ (R05234, EC 1.1.1.1). Catalysed by alcohol dehydrogenase: JMUB5695_02406, adh; S-(hydroxymethyl)glutathione dehydrogenase / alcohol dehydrogenase: adhB, JMUB5695_02108; alcohol dehydrogenase, propanol-preferring: adhA.
* cis-3-Chloroallyl aldehyde => cis-3-Chloroacrylic acid. cis-3-Chloroallyl aldehyde + H2O <=> cis-3-Chloroacrylic acid + 2 H+ (R05238, EC 1.2.1.3). Catalysed by aldehyde dehydrogenase (NAD+): JMUB5695_04486, JMUB5695_04590, JMUB5695_04640, aldA_1, JMUB5695_00739, JMUB5695_00763, JMUB5695_00811, JMUB5695_00877, JMUB5695_01026, aldA_2, JMUB5695_01829, JMUB5695_03530.
